Carbohydrate metabolism > sucrose metabolism > regulation of sucrose/starch partitioning
Quercus lobata, MapMan bin assignment (PLAZA 5.0)

Identifier: 3.1.5
Parent bin: Carbohydrate metabolism > sucrose metabolism
Child terms with annotated genes: Carbohydrate metabolism > sucrose metabolism > regulation of sucrose/starch partitioning > bifunctional 6-phosphofructo-2-kinase and fructose-2,6-bisphosphatase (1)

Carbohydrate metabolism > sucrose metabolism > regulation of sucrose/starch partitioning > bifunctional 6-phosphofructo-2-kinase and fructose-2,6-bisphosphatase (1):
F2KP
